A KEGG organism pathway
Organism: Qipengyuania soli (Prokaryotes > Bacteria > Alphaproteobacteria > Qipengyuania)
Genes are placed on KEGG's reference pathway by orthology. The organism may not use every step.

Reaction sequence 1
1. Phosphoenolpyruvate + CO2 => Oxaloacetate. Orthophosphate + Oxaloacetate <=> H2O + Phosphoenolpyruvate + CO2 (R00345, EC 4.1.1.31). Catalysed by phosphoenolpyruvate carboxylase: IRL76_13945.
2. Oxaloacetate => (S)-Malate. (S)-Malate + NAD+ <=> Oxaloacetate + NADH + H+ (R00342, EC 1.1.1.37). Catalysed by malate dehydrogenase: mdh (IRL76_07630).

Reaction sequence 2
1. (S)-Malate <=> Pyruvate + CO2. (S)-Malate + NADP+ <=> Pyruvate + CO2 + NADPH + H+ (R00216, EC 1.1.1.40). Catalysed by malate dehydrogenase (oxaloacetate-decarboxylating)(NADP+): IRL76_11820.
2. Pyruvate => Phosphoenolpyruvate. ATP + Pyruvate + Orthophosphate <=> AMP + Phosphoenolpyruvate + Diphosphate (R00206, EC 2.7.9.1). Catalysed by pyruvate, orthophosphate dikinase: IRL76_05375.

Reaction sequence 3 (genes listed for only part of it)
1. CO2 + D-Ribulose 1,5-bisphosphate => 3-Phospho-D-glycerate. Reaction R00024. No gene is listed for this step.
2. 3-Phospho-D-glycerate => 3-Phospho-D-glyceroyl phosphate. ATP + 3-Phospho-D-glycerate <=> ADP + 3-Phospho-D-glyceroyl phosphate (R01512, EC 2.7.2.3). Catalysed by phosphoglycerate kinase: IRL76_04610.
3. 3-Phospho-D-glyceroyl phosphate => D-Glyceraldehyde 3-phosphate. D-Glyceraldehyde 3-phosphate + Orthophosphate + NAD+ <=> 3-Phospho-D-glyceroyl phosphate + NADH + H+ (R01061, EC 1.2.1.12). Catalysed by glyceraldehyde 3-phosphate dehydrogenase (phosphorylating): gap (IRL76_04605).
4. D-Glyceraldehyde 3-phosphate <=> Glycerone phosphate (R01015, EC 5.3.1.1). Catalysed by triosephosphate isomerase (TIM): IRL76_05950.
5. D-Glyceraldehyde 3-phosphate + Glycerone phosphate => D-Fructose 1,6-bisphosphate. D-Fructose 1,6-bisphosphate <=> Glycerone phosphate + D-Glyceraldehyde 3-phosphate (R01068, EC 4.1.2.13). Catalysed by fructose-bisphosphate aldolase, class I: IRL76_04620.
6. D-Fructose 1,6-bisphosphate => D-Fructose 6-phosphate. D-Fructose 1,6-bisphosphate + H2O <=> D-Fructose 6-phosphate + Orthophosphate (R00762, EC 3.1.3.11). Catalysed by fructose-1,6-bisphosphatase II / sedoheptulose-1,7-bisphosphatase: glpX (IRL76_12190).
7. D-Fructose 6-phosphate + D-Glyceraldehyde 3-phosphate <=> D-Erythrose 4-phosphate + D-Xylulose 5-phosphate (R01067, EC 2.2.1.1). Catalysed by transketolase: tkt (IRL76_04600).
8. D-Erythrose 4-phosphate + Glycerone phosphate => Sedoheptulose 1,7-bisphosphate. Sedoheptulose 1,7-bisphosphate <=> Glycerone phosphate + D-Erythrose 4-phosphate (R01829, EC 4.1.2.13). Catalysed by fructose-bisphosphate aldolase, class I: IRL76_04620.
9. From the product of step 7: D-Erythrose 4-phosphate + D-Fructose 6-phosphate => Sedoheptulose 7-phosphate + D-Glyceraldehyde 3-phosphate. Sedoheptulose 7-phosphate + D-Glyceraldehyde 3-phosphate <=> D-Erythrose 4-phosphate + D-Fructose 6-phosphate (R08575, EC 2.2.1.2). Catalysed by transaldolase: fsa (IRL76_08495).
10. From the product of step 8: Sedoheptulose 1,7-bisphosphate => Sedoheptulose 7-phosphate. Sedoheptulose 1,7-bisphosphate + H2O <=> Sedoheptulose 7-phosphate + Orthophosphate (R01845, EC 3.1.3.11, 3.1.3.37). Catalysed by fructose-1,6-bisphosphatase II / sedoheptulose-1,7-bisphosphatase: glpX.
11. Sedoheptulose 7-phosphate + D-Glyceraldehyde 3-phosphate <=> D-Ribose 5-phosphate + D-Xylulose 5-phosphate (R01641, EC 2.2.1.1). Catalysed by transketolase: tkt.
12. D-Ribose 5-phosphate <=> D-Ribulose 5-phosphate (R01056, EC 5.3.1.6). Catalysed by ribose 5-phosphate isomerase B: rpiB (IRL76_05095).
13. From the product of step 11: D-Xylulose 5-phosphate => D-Ribulose 5-phosphate. D-Ribulose 5-phosphate <=> D-Xylulose 5-phosphate (R01529, EC 5.1.3.1). Catalysed by ribulose-phosphate 3-epimerase: IRL76_13235.
14. D-Ribulose 5-phosphate => D-Ribulose 1,5-bisphosphate. Reaction R01523. No gene is listed for this step.

Further reactions
- Oxaloacetate => Phosphoenolpyruvate. ATP + Oxaloacetate <=> ADP + Phosphoenolpyruvate + CO2 (R00341, EC 4.1.1.49). Catalysed by phosphoenolpyruvate carboxykinase (ATP): IRL76_02600.

Name of this pathway: Carbon fixation in photosynthetic organisms - Qipengyuania soli
KEGG pathway qso00710
Class: Metabolism > Energy metabolism

Modules complete in this genome
- CAM (Crassulacean acid metabolism), dark (M00168)
- CAM (Crassulacean acid metabolism), light (M00169)
